Riboflavin biosynthesis in Falsigemmobacter faecalis

Class: Cofactor biosynthesis. Proteins placed by automatic annotation (unreviewed entries).

Sub-pathway: 2-hydroxy-3-oxobutyl phosphate from D-ribulose 5-phosphate
Step 1 of 1: 3,4-dihydroxy-2-butanone-4-phosphate synthase (EC 4.1.99.12). Genes: ribB (EG244_09125, A0A3P3DN84)
  D-ribulose 5-phosphate = (2S)-2-hydroxy-3-oxobutyl phosphate + formate + H(+) [RHEA:18457]

Sub-pathway: 5-amino-6-(D-ribitylamino)uracil from GTP
Step 1 of 4: GTP cyclohydrolase II (EC 3.5.4.25). Genes: ribA (EG244_08655, A0A3P3DMU4)
  GTP + 4 H2O = 2,5-diamino-6-hydroxy-4-(5-phosphoribosylamino)-pyrimidine + formate + 2 phosphate + 3 H(+) [RHEA:23704]
Step 2 of 4: diaminohydroxyphosphoribosylaminopyrimidine deaminase (EC 3.5.4.26); 5-amino-6-(5-phosphoribosylamino)uracil reductase (EC 1.1.1.193). Genes: ribD (EG244_07800, A0A3P3DNZ0)
  2,5-diamino-6-hydroxy-4-(5-phosphoribosylamino)-pyrimidine + H2O + H(+) = 5-amino-6-(5-phospho-D-ribosylamino)uracil + NH4(+) [RHEA:21868]
  5-amino-6-(5-phospho-D-ribitylamino)uracil + NADP(+) = 5-amino-6-(5-phospho-D-ribosylamino)uracil + NADPH + H(+) [RHEA:17845]

Sub-pathway: riboflavin from 2-hydroxy-3-oxobutyl phosphate and 5-amino-6-(D-ribitylamino)uracil
Step 1 of 2: 6,7-dimethyl-8-ribityllumazine synthase (EC 2.5.1.78). Genes: ribH (EG244_09120, A0A3P3DLU0)
  (2S)-2-hydroxy-3-oxobutyl phosphate + 5-amino-6-(D-ribitylamino)uracil = 6,7-dimethyl-8-(1-D-ribityl)lumazine + phosphate + 2 H2O + H(+) [RHEA:26152]
